Minicystis-rosea (paromita98/RECONSTRUCTION-OF-GENOME-SCALE-METABOLIC-MODEL): preQ0 biosynthesis
Organism: Minicystis rosea
5 reactions.

1. GTP 7,8-8,9-dihydrolase (rxn00299_c0), EC 3.5.4.16
   H2O + GTP -> 2 H+ + Formate + 7,8-Dihydroneopterin 3'-triphosphate  (cytosol)

2. formamidopyrimidine nucleoside triphosphate amidohydrolase (rxn03419_c0), EC 3.5.4.16
   H2O + Formamidopyrimidine nucleoside triphosphate <-> H+ + Formate + 2,5-Diaminopyrimidine nucleoside triphosphate  (cytosol)

3. 2,5-Diaminopyrimidine nucleoside triphosphate mutase (rxn03421_c0), EC 3.5.4.16
   2,5-Diaminopyrimidine nucleoside triphosphate <-> 2,5-Diamino-6-(5'-triphosphoryl-3',4'-trihydroxy-2'-oxopentyl)- amino-4-oxopyrimidine  (cytosol)

4. 2-Amino-4-hydroxy-6-(erythro-1,2,3-trihydroxypropyl) dihydropteridine triphosphate hydrolase (rxn03174_c0), EC 3.5.4.16
   2,5-Diamino-6-(5'-triphosphoryl-3',4'-trihydroxy-2'-oxopentyl)- amino-4-oxopyrimidine -> H2O + 7,8-Dihydroneopterin 3'-triphosphate  (cytosol)

5. GTP 8,9-hydrolase (rxn00302_c0), EC 3.5.4.16
   H2O + GTP -> H+ + Formamidopyrimidine nucleoside triphosphate  (cytosol)